Pathway: Purine metabolism - Atopobium sp. oral taxon 416
KEGG pathway atb00230
Organism: Atopobium sp. oral taxon 416 (Prokaryotes > Bacteria > Actinomycetota > Atopobium)
The steps and any description are KEGG's general ones. This genome's genes are matched to them by orthology.
Class: Metabolism > Nucleotide metabolism

## De novo purine biosynthesis, PRPP + glutamine => IMP (module M00048, partly present)
1) 5-Phospho-alpha-D-ribose 1-diphosphate + L-Glutamine => 5-Phosphoribosylamine. 5-Phosphoribosylamine + Diphosphate + L-Glutamate <=> L-Glutamine + 5-Phospho-alpha-D-ribose 1-diphosphate + H2O (R01072, EC 2.4.2.14). Catalysed by amidophosphoribosyltransferase: J4859_00470.
2) 5-Phosphoribosylamine => 5'-Phosphoribosylglycinamide. ATP + 5-Phosphoribosylamine + Glycine <=> ADP + Orthophosphate + 5'-Phosphoribosylglycinamide (R04144, EC 6.3.4.13). Catalysed by phosphoribosylamine---glycine ligase: purD (J4859_00440).
3) 5'-Phosphoribosylglycinamide => 5'-Phosphoribosyl-N-formylglycinamide. 10-Formyltetrahydrofolate + 5'-Phosphoribosylglycinamide <=> Tetrahydrofolate + 5'-Phosphoribosyl-N-formylglycinamide (R04325, EC 2.1.2.2). Catalysed by phosphoribosylglycinamide formyltransferase 1: J4859_00480.
4) 5'-Phosphoribosyl-N-formylglycinamide => 2-(Formamido)-N1-(5'-phosphoribosyl)acetamidine. ATP + 5'-Phosphoribosyl-N-formylglycinamide + L-Glutamine + H2O <=> ADP + Orthophosphate + 2-(Formamido)-N1-(5'-phosphoribosyl)acetamidine + L-Glutamate (R04463, EC 6.3.5.3). Catalysed by phosphoribosylformylglycinamidine synthase: J4859_13080.
5) 2-(Formamido)-N1-(5'-phosphoribosyl)acetamidine => Aminoimidazole ribotide. ATP + 2-(Formamido)-N1-(5'-phosphoribosyl)acetamidine <=> ADP + Orthophosphate + Aminoimidazole ribotide (R04208, EC 6.3.3.1). Catalysed by phosphoribosylformylglycinamidine cyclo-ligase: J4859_00475.
6) Aminoimidazole ribotide => 5-Carboxyamino-1-(5-phospho-D-ribosyl)imidazole. Reaction R07404. No gene is listed for this step.
7) 5-Carboxyamino-1-(5-phospho-D-ribosyl)imidazole <=> 1-(5-Phospho-D-ribosyl)-5-amino-4-imidazolecarboxylate (R07405, EC 5.4.99.18). Catalysed by 5-(carboxyamino)imidazole ribonucleotide mutase: purE (J4859_00455).
8) 1-(5-Phospho-D-ribosyl)-5-amino-4-imidazolecarboxylate <=> 1-(5'-Phosphoribosyl)-5-amino-4-(N-succinocarboxamide)-imidazole. ATP + 1-(5-Phospho-D-ribosyl)-5-amino-4-imidazolecarboxylate + L-Aspartate <=> ADP + Orthophosphate + 1-(5'-Phosphoribosyl)-5-amino-4-(N-succinocarboxamide)-imidazole (R04591, EC 6.3.2.6). Catalysed by phosphoribosylaminoimidazole-succinocarboxamide synthase: J4859_00270.
9) 1-(5'-Phosphoribosyl)-5-amino-4-(N-succinocarboxamide)-imidazole <=> 1-(5'-Phosphoribosyl)-5-amino-4-imidazolecarboxamide. 1-(5'-Phosphoribosyl)-5-amino-4-(N-succinocarboxamide)-imidazole <=> Fumarate + 1-(5'-Phosphoribosyl)-5-amino-4-imidazolecarboxamide (R04559, EC 4.3.2.2). Catalysed by adenylosuccinate lyase: J4859_00245.
10) 1-(5'-Phosphoribosyl)-5-amino-4-imidazolecarboxamide => 1-(5'-Phosphoribosyl)-5-formamido-4-imidazolecarboxamide. 10-Formyltetrahydrofolate + 1-(5'-Phosphoribosyl)-5-amino-4-imidazolecarboxamide <=> Tetrahydrofolate + 1-(5'-Phosphoribosyl)-5-formamido-4-imidazolecarboxamide (R04560, EC 2.1.2.3). Catalysed by phosphoribosylaminoimidazolecarboxamide formyltransferase / IMP cyclohydrolase: J4859_02820.
11) 1-(5'-Phosphoribosyl)-5-formamido-4-imidazolecarboxamide <=> IMP. IMP + H2O <=> 1-(5'-Phosphoribosyl)-5-formamido-4-imidazolecarboxamide (R01127, EC 3.5.4.10). Catalysed by phosphoribosylaminoimidazolecarboxamide formyltransferase / IMP cyclohydrolase: J4859_02820; IMP cyclohydrolase: J4859_02825.

## Guanine ribonucleotide biosynthesis, IMP => GDP,GTP (module M00050, partly present)
1) IMP => Xanthosine 5'-phosphate. IMP + NAD+ + H2O <=> Xanthosine 5'-phosphate + NADH + H+ (R01130, EC 1.1.1.205). Catalysed by IMP dehydrogenase: J4859_08350.
2) Xanthosine 5'-phosphate => GMP. ATP + Xanthosine 5'-phosphate + Ammonia <=> AMP + Diphosphate + GMP (R01230, EC 6.3.5.2). Catalysed by GMP synthase (glutamine-hydrolysing): guaA (J4859_14105). Alternatively: ATP + Xanthosine 5'-phosphate + L-Glutamine + H2O <=> AMP + Diphosphate + GMP + L-Glutamate (R01231, EC 6.3.5.2). Catalysed by GMP synthase (glutamine-hydrolysing): guaA.
3) GMP <=> GDP. ATP + GMP <=> ADP + GDP (R00332, EC 2.7.4.8). Catalysed by guanylate kinase: gmk (J4859_08505).
4) GDP <=> GTP. Reaction R00330. No gene is listed for this step.

## Adenine ribonucleotide degradation, AMP => Urate (module M00958, partly present)
1) AMP => IMP. Reaction R00181. No gene is listed for this step.
2) IMP => Inosine. Reaction R01126. No gene is listed for this step.
3) From the substrate of step 1: AMP => Adenosine. Reaction R00183. No gene is listed for this step.
4) Adenosine => Inosine. Adenosine + H2O <=> Inosine + Ammonia (R01560, EC 3.5.4.4). Catalysed by purine-nucleoside/S-methyl-5'-thioadenosine phosphorylase / adenosine deaminase: J4859_06755.
5) Inosine <=> Hypoxanthine. Inosine + Orthophosphate <=> Hypoxanthine + alpha-D-Ribose 1-phosphate (R01863, EC 2.4.2.1). Catalysed by purine-nucleoside phosphorylase: J4859_03225; purine-nucleoside phosphorylase: deoD (J4859_04105); purine-nucleoside/S-methyl-5'-thioadenosine phosphorylase / adenosine deaminase: J4859_06755.
6) Hypoxanthine => Xanthine. Hypoxanthine + NAD+ + H2O <=> Xanthine + NADH + H+ (R01768, EC 1.17.1.4). Catalysed by xanthine dehydrogenase molybdenum-binding subunit: J4859_04840; xanthine dehydrogenase FAD-binding subunit: xdhB (J4859_04845); xanthine dehydrogenase iron-sulfur-binding subunit: J4859_04850.
7) Xanthine => Urate. Xanthine + NAD+ + H2O <=> Urate + NADH + H+ (R02103, EC 1.17.1.4). Catalysed by xanthine dehydrogenase molybdenum-binding subunit: J4859_04840; xanthine dehydrogenase FAD-binding subunit: xdhB; xanthine dehydrogenase iron-sulfur-binding subunit: J4859_04850.

## Adenine ribonucleotide biosynthesis, IMP => ADP,ATP (module M00049, partly present)
1) IMP => N6-(1,2-Dicarboxyethyl)-AMP. GTP + IMP + L-Aspartate <=> GDP + Orthophosphate + N6-(1,2-Dicarboxyethyl)-AMP (R01135, EC 6.3.4.4). Catalysed by adenylosuccinate synthase: J4859_00435.
2) N6-(1,2-Dicarboxyethyl)-AMP => AMP. N6-(1,2-Dicarboxyethyl)-AMP <=> Fumarate + AMP (R01083, EC 4.3.2.2). Catalysed by adenylosuccinate lyase: J4859_00245.
3) AMP <=> ADP. ATP + AMP <=> 2 ADP (R00127, EC 2.7.4.3). Catalysed by adenylate kinase: J4859_02235.
4) ADP <=> ATP. Reaction R00331. No gene is listed for this step.

## Guanine ribonucleotide degradation, GMP => Urate (module M00959, partly present)
1) GMP => Guanosine. Reaction R01227. No gene is listed for this step.
2) Guanosine <=> Guanine. Guanosine + Orthophosphate <=> Guanine + alpha-D-Ribose 1-phosphate (R02147, EC 2.4.2.1). Catalysed by purine-nucleoside phosphorylase: J4859_03225; purine-nucleoside phosphorylase: deoD; purine-nucleoside/S-methyl-5'-thioadenosine phosphorylase / adenosine deaminase: J4859_06755.
3) Guanine => Xanthine. Guanine + H2O <=> Xanthine + Ammonia (R01676, EC 3.5.4.3). Catalysed by guanine deaminase: J4859_05075.
4) Xanthine => Urate. Reaction R02103 (J4859_04840, xdhB, J4859_04850), as in step 7 of module M00958.

## Further reactions
  D-Ribose 5-phosphate => 5-Phospho-alpha-D-ribose 1-diphosphate. ATP + D-Ribose 5-phosphate <=> AMP + 5-Phospho-alpha-D-ribose 1-diphosphate (R01049, EC 2.7.6.1). Catalysed by ribose-phosphate pyrophosphokinase: J4859_02660.
  1-(5'-Phosphoribosyl)-5-amino-4-imidazolecarboxamide <=> 5-Amino-4-imidazolecarboxyamide. 1-(5'-Phosphoribosyl)-5-amino-4-imidazolecarboxamide + Diphosphate <=> 5-Amino-4-imidazolecarboxyamide + 5-Phospho-alpha-D-ribose 1-diphosphate (R04378, EC 2.4.2.7). Catalysed by adenine phosphoribosyltransferase: J4859_08725.
  Adenine => Hypoxanthine. Adenine + H2O <=> Hypoxanthine + Ammonia (R01244, EC 3.5.4.2). Catalysed by adenine deaminase: J4859_13560.
  Hypoxanthine => IMP. IMP + Diphosphate <=> Hypoxanthine + 5-Phospho-alpha-D-ribose 1-diphosphate (R01132, EC 2.4.2.8). Catalysed by hypoxanthine phosphoribosyltransferase: hpt (J4859_15060).
  Adenine <=> Deoxyadenosine. Deoxyadenosine + Orthophosphate <=> Adenine + 2-Deoxy-D-ribose 1-phosphate (R02557, EC 2.4.2.1). Catalysed by purine-nucleoside phosphorylase: J4859_03225; purine-nucleoside phosphorylase: deoD.
  dAMP <=> dADP. ATP + dAMP <=> ADP + dADP (R01547, EC 2.7.4.3). Catalysed by adenylate kinase: J4859_02235.
  Deoxyinosine <=> Hypoxanthine. Deoxyinosine + Orthophosphate <=> Hypoxanthine + 2-Deoxy-D-ribose 1-phosphate (R02748, EC 2.4.2.1). Catalysed by purine-nucleoside phosphorylase: J4859_03225; purine-nucleoside phosphorylase: deoD.
  AMP <=> Adenine. AMP + Diphosphate <=> Adenine + 5-Phospho-alpha-D-ribose 1-diphosphate (R00190, EC 2.4.2.7). Catalysed by adenine phosphoribosyltransferase: J4859_08725.
  Adenosine <=> Adenine. Adenosine + Orthophosphate <=> Adenine + alpha-D-Ribose 1-phosphate (R01561, EC 2.4.2.1). Catalysed by purine-nucleoside phosphorylase: J4859_03225; purine-nucleoside phosphorylase: deoD; purine-nucleoside/S-methyl-5'-thioadenosine phosphorylase / adenosine deaminase: J4859_06755.
  Xanthine => Xanthosine 5'-phosphate. Xanthosine 5'-phosphate + Diphosphate <=> Xanthine + 5-Phospho-alpha-D-ribose 1-diphosphate (R02142, EC 2.4.2.22, 2.4.2.8). Catalysed by hypoxanthine phosphoribosyltransferase: hpt; xanthine phosphoribosyltransferase: J4859_05160.
  Xanthosine <=> Xanthine. Xanthosine + Orthophosphate <=> Xanthine + alpha-D-Ribose 1-phosphate (R02297, EC 2.4.2.1). Catalysed by purine-nucleoside phosphorylase: J4859_03225; purine-nucleoside phosphorylase: deoD.
  Carbamoyl phosphate => HCO3- + Ammonia. ATP + Ammonia + HCO3- <=> ADP + Carbamoyl phosphate + H2O (R00150, EC 2.7.2.2). Catalysed by carbamate kinase: arcC (J4859_05055).
  ATP => dATP. ATP + Formate <=> dATP + CO2 + H2O (R11634, EC 1.1.98.6). Catalysed by ribonucleoside-triphosphate reductase (formate): nrdD (J4859_10570).
  Guanine => GMP. GMP + Diphosphate <=> Guanine + 5-Phospho-alpha-D-ribose 1-diphosphate (R01229, EC 2.4.2.22, 2.4.2.8). Catalysed by hypoxanthine phosphoribosyltransferase: hpt; xanthine phosphoribosyltransferase: J4859_05160.
  dGTP => dGMP. dGTP + H2O <=> dGMP + Diphosphate (R01855, EC 3.6.1.-). Catalysed by XTP/dITP diphosphohydrolase: rdgB (J4859_00710).
  dGMP <=> dGDP. ATP + dGMP <=> ADP + dGDP (R02090, EC 2.7.4.8). Catalysed by guanylate kinase: gmk.
  N6-Succino-2-amino-2'-deoxyadenylate => dZMP. N6-Succino-2-amino-2'-deoxyadenylate <=> dZMP + Fumarate (R12851, EC 4.3.2.2). Catalysed by adenylosuccinate lyase: J4859_00245.
  dZMP => dZDP. dZMP + ATP <=> dZDP + ADP (R12852, EC 2.7.4.8). Catalysed by guanylate kinase: gmk.
  Deoxyguanosine <=> Guanine. Deoxyguanosine + Orthophosphate <=> Guanine + 2-Deoxy-D-ribose 1-phosphate (R01969, EC 2.4.2.1). Catalysed by purine-nucleoside phosphorylase: J4859_03225; purine-nucleoside phosphorylase: deoD.
  GTP => Guanosine 3'-diphosphate 5'-triphosphate. ATP + GTP <=> AMP + Guanosine 3'-diphosphate 5'-triphosphate (R00429, EC 2.7.6.5). Catalysed by GTP diphosphokinase / guanosine-3',5'-bis(diphosphate) 3'-diphosphatase: J4859_08080.
  Guanosine 3'-diphosphate 5'-triphosphate <=> Guanosine 3',5'-bis(diphosphate). Guanosine 3'-diphosphate 5'-triphosphate + H2O <=> Guanosine 3',5'-bis(diphosphate) + Orthophosphate (R03409, EC 3.6.1.11, 3.6.1.40). Catalysed by exopolyphosphatase / guanosine-5'-triphosphate,3'-diphosphate pyrophosphatase: J4859_00620.
  Guanosine 3',5'-bis(diphosphate) <=> GDP. Guanosine 3',5'-bis(diphosphate) + H2O <=> GDP + Diphosphate (R00336, EC 3.1.7.2). Catalysed by GTP diphosphokinase / guanosine-3',5'-bis(diphosphate) 3'-diphosphatase: J4859_08080.
  GTP => dGTP. GTP + Formate <=> dGTP + CO2 + H2O (R11633, EC 1.1.98.6). Catalysed by ribonucleoside-triphosphate reductase (formate): nrdD.
  ITP => IMP. ITP + H2O <=> IMP + Diphosphate (R00720, EC 3.6.1.66). Catalysed by XTP/dITP diphosphohydrolase: rdgB.
  ADP-ribose => D-Ribose 5-phosphate. ADP-ribose + H2O <=> AMP + D-Ribose 5-phosphate (R01054, EC 3.6.1.13, 3.6.1.-). Catalysed by ADP-ribose diphosphatase: J4859_00445, J4859_07500.
  alpha-D-Ribose 1-phosphate <=> D-Ribose 5-phosphate (R01057, EC 5.4.2.2, 5.4.2.7). Catalysed by phosphoglucomutase: J4859_10250; phosphopentomutase: J4859_04100.
  XTP => Xanthosine 5'-phosphate. XTP + H2O <=> Xanthosine 5'-phosphate + Diphosphate (R02720, EC 3.6.1.66). Catalysed by XTP/dITP diphosphohydrolase: rdgB.
  dITP => 2'-Deoxyinosine 5'-phosphate. dITP + H2O <=> 2'-Deoxyinosine 5'-phosphate + Diphosphate (R03531, EC 3.6.1.66). Catalysed by XTP/dITP diphosphohydrolase: rdgB.
  Sulfate => Adenylyl sulfate. ATP + Sulfate <=> Diphosphate + Adenylyl sulfate (R00529, EC 2.7.7.4). Catalysed by sulfate adenylyltransferase subunit 1: cysN (J4859_12660); sulfate adenylyltransferase subunit 2: cysD (J4859_12665).

## Modules complete in this genome
  PRPP biosynthesis, ribose-5P => PRPP (M00005)
